L-arabinose degradation via L-ribulose in Phocaeicola plebeius

Class: Carbohydrate degradation. Proteins placed by automatic annotation (unreviewed entries).

Sub-pathway: D-xylulose 5-phosphate from L-arabinose (bacterial route)
Step 1 of 3: L-arabinose isomerase (EC 5.3.1.4). Genes: araA (DXD04_11625, A0A3E4MXB2)
  beta-L-arabinopyranose = L-ribulose [RHEA:14821]
